Membrane Lipid Metabolism in Nocardioides exalbidus DSM 22017
Subsystem of EMBL GEMs Nocardioides exalbidus DSM 22017, a genome-scale metabolic model of Nocardioides exalbidus DSM 22017. It holds 52 reactions and 26 genes.
The model file names no subsystems; reactions are grouped by the subsystem or pathway that their identifiers have in BiGG, VMH, KEGG or MetaCyc, so a group may be only a fragment of its pathway.

1. Acyl-CoA dehydrogenase (butanoyl-CoA) (ACOAD1f), EC 1.3.99.3
   Butanoyl-CoA + Flavin adenine dinucleotide oxidized ⇌ Crotonoyl-CoA + Flavin adenine dinucleotide reduced  (cytosol)
   Genes: WP_090968255.1 or WP_090969309.1 or WP_090969310.1 or WP_090969311.1 or WP_090970545.1 or WP_090971249.1 or WP_090971251.1

2. 3-hydroxyacyl-CoA dehydratase (3-hydroxybutanoyl-CoA) (ECOAH1), EC 4.2.1.55
   (S)-3-Hydroxybutanoyl-CoA ⇌ Crotonoyl-CoA + H2O  (cytosol)
   Genes: WP_090969684.1 or WP_090969843.1 or WP_090970736.1

3. Acyl-CoA dehydrogenase (hexanoyl-CoA) (ACOAD2f), EC 1.3.99.3
   Flavin adenine dinucleotide oxidized + Hexanoyl-CoA (n-C6:0CoA) ⇌ Flavin adenine dinucleotide reduced + Trans-Hex-2-enoyl-CoA  (cytosol)
   Genes: WP_090968255.1 or WP_090969309.1 or WP_090969310.1 or WP_090969311.1 or WP_090970545.1 or WP_090971249.1 or WP_090971251.1

4. 3-hydroxyacyl-CoA dehydratase (3-hydroxyhexanoyl-CoA) (ECOAH2), EC 4.2.1.74
   (S)-3-Hydroxyhexanoyl-CoA ⇌ H2O + Trans-Hex-2-enoyl-CoA  (cytosol)
   Genes: WP_090969684.1 or WP_090969843.1 or WP_090970736.1

5. Acyl-CoA dehydrogenase (octanoyl-CoA) (ACOAD3f), EC 1.3.99.3
   Flavin adenine dinucleotide oxidized + Octanoyl-CoA (n-C8:0CoA) ⇌ Flavin adenine dinucleotide reduced + Trans-Oct-2-enoyl-CoA  (cytosol)
   Genes: WP_090968255.1 or WP_090969309.1 or WP_090969310.1 or WP_090969311.1 or WP_090970545.1 or WP_090971249.1 or WP_090971251.1

6. 3-hydroxyacyl-CoA dehydratase (3-hydroxyoctanoyl-CoA) (ECOAH3), EC 4.2.1.74
   (S)-3-Hydroxyoctanoyl-CoA ⇌ H2O + Trans-Oct-2-enoyl-CoA  (cytosol)
   Genes: WP_090969684.1 or WP_090969843.1 or WP_090970736.1

7. Acyl-CoA dehydrogenase (dodecanoyl-CoA) (ACOAD5f), EC 1.3.99.3
   Dodecanoyl-CoA (n-C12:0CoA) + Flavin adenine dinucleotide oxidized → Trans-Dodec-2-enoyl-CoA + Flavin adenine dinucleotide reduced  (cytosol)
   Genes: WP_090968255.1 or WP_090969309.1 or WP_090969310.1 or WP_090969311.1 or WP_090970545.1 or WP_090971249.1 or WP_090971251.1

8. 3-hydroxyacyl-CoA dehydratase (3-hydroxydodecanoyl-CoA) (ECOAH5), EC 4.2.1.74
   (S)-3-Hydroxydodecanoyl-CoA ⇌ Trans-Dodec-2-enoyl-CoA + H2O  (cytosol)
   Genes: WP_090969684.1 or WP_090969843.1 or WP_090970736.1

9. Acyl-CoA dehydrogenase (tetradecanoyl-CoA) (ACOAD6f), EC 1.3.99.3
   Flavin adenine dinucleotide oxidized + Tetradecanoyl-CoA (n-C14:0CoA) ⇌ Flavin adenine dinucleotide reduced + Trans-Tetradec-2-enoyl-CoA  (cytosol)
   Genes: WP_090968255.1 or WP_090969309.1 or WP_090969310.1 or WP_090969311.1 or WP_090970545.1 or WP_090971249.1 or WP_090971251.1

10. 3-cis-2-trans-enoyl-CoA isomerase (CTECOAI6), EC 5.3.3.8
   Tetradecenoyl-CoA (n-C14:1CoA) ⇌ Trans-Tetradec-2-enoyl-CoA  (cytosol)
   Genes: WP_090969684.1 or WP_090969843.1 or WP_090970736.1

11. 3-hydroxyacyl-CoA dehydratase (3-hydroxytetradecanoyl-CoA) (ECOAH6), EC 4.2.1.74
   (S)-3-Hydroxytetradecanoyl-CoA ⇌ H2O + Trans-Tetradec-2-enoyl-CoA  (cytosol)
   Genes: WP_090969684.1 or WP_090969843.1 or WP_090970736.1

12. Acyl-CoA dehydrogenase (octadecanoyl-CoA) (ACOAD8f)
   Flavin adenine dinucleotide oxidized + Stearoyl-CoA (n-C18:0CoA) ⇌ Flavin adenine dinucleotide reduced + Trans-Octadec-2-enoyl-CoA  (cytosol)
   Genes: WP_090968255.1 or WP_090969309.1 or WP_090969310.1 or WP_090969311.1 or WP_090970545.1 or WP_090971249.1 or WP_090971251.1

13. 3-cis-2-trans-enoyl-CoA isomerase (CTECOAI8), EC 5.3.3.8
   Octadecenoyl-CoA (n-C18:1CoA) ⇌ Trans-Octadec-2-enoyl-CoA  (cytosol)
   Genes: WP_090969684.1 or WP_090969843.1 or WP_090970736.1

14. 3-hydroxyacyl-CoA dehydratase (3-hydroxyoctadecanoyl-CoA) (ECOAH8), EC 4.2.1.134
   (S)-3-Hydroxyoctadecanoyl-CoA ⇌ H2O + Trans-Octadec-2-enoyl-CoA  (cytosol)
   Genes: WP_090969684.1 or WP_090969843.1 or WP_090970736.1

15. 3-cis-2-trans-enoyl-CoA isomerase (CTECOAI7), EC 5.3.3.8
   Hexadecenoyl-CoA (n-C16:1CoA) ⇌ Trans-Hexadec-2-enoyl-CoA  (cytosol)
   Genes: WP_090969684.1 or WP_090969843.1 or WP_090970736.1

16. Acyl-CoA dehydrogenase (hexadecanoyl-CoA) (ACOAD7f), EC 1.3.99.3
   Flavin adenine dinucleotide oxidized + Palmitoyl-CoA (n-C16:0CoA) ⇌ Flavin adenine dinucleotide reduced + Trans-Hexadec-2-enoyl-CoA  (cytosol)
   Genes: WP_090968255.1 or WP_090969309.1 or WP_090969310.1 or WP_090969311.1 or WP_090970545.1 or WP_090971249.1 or WP_090971251.1

17. 3-hydroxyacyl-CoA dehydratase (3-hydroxyhexadecanoyl-CoA) (ECOAH7), EC 4.2.1.74
   (S)-3-Hydroxyhexadecanoyl-CoA ⇌ H2O + Trans-Hexadec-2-enoyl-CoA  (cytosol)
   Genes: WP_090969684.1 or WP_090969843.1 or WP_090970736.1

18. Acetyl-CoA C-acetyltransferase (ACACT1r), EC 2.3.1.9
   2 Acetyl-CoA ⇌ Acetoacetyl-CoA + Coenzyme A  (cytosol)
   Genes: WP_090967422.1 or WP_090968738.1 or WP_090969536.1 or WP_090969545.1 or WP_090969824.1 or WP_090970196.1 or WP_090970748.1

19. 3-hydroxyacyl-CoA dehydrogenase (acetoacetyl-CoA) (HACD1), EC 1.1.1.35
   Acetoacetyl-CoA + H+ + Nicotinamide adenine dinucleotide - reduced ⇌ (S)-3-Hydroxybutanoyl-CoA + Nicotinamide adenine dinucleotide  (cytosol)
   Genes: WP_090969675.1 or WP_090969813.1 or WP_090970736.1

20. 3-hydroxyacyl-CoA dehydrogenase (acetoacetyl-CoA) (HACD1i), EC 1.1.1.35
   (S)-3-Hydroxybutanoyl-CoA + Nicotinamide adenine dinucleotide → Acetoacetyl-CoA + H+ + Nicotinamide adenine dinucleotide - reduced  (cytosol)
   Genes: WP_090967868.1 or WP_090970736.1

21. 3-ketoacyl-CoA thiolase (KAT1), EC 2.3.1.9
   Acetoacetyl-CoA + Coenzyme A → 2 Acetyl-CoA  (cytosol)
   Genes: WP_090969536.1 or WP_090970748.1

22. Acetyl-CoA C-acyltransferase (butanoyl-CoA) (r) (ACACT2r), EC 2.3.1.9
   Acetyl-CoA + Butanoyl-CoA ⇌ 3-Oxohexanoyl-CoA + Coenzyme A  (cytosol)
   Genes: WP_090967422.1 or WP_090968738.1 or WP_090969536.1 or WP_090970748.1

23. 3-hydroxyacyl-CoA dehydrogenase (3-oxohexanoyl-CoA) (HACD2), EC 1.1.1.35
   3-Oxohexanoyl-CoA + H+ + Nicotinamide adenine dinucleotide - reduced ⇌ (S)-3-Hydroxyhexanoyl-CoA + Nicotinamide adenine dinucleotide  (cytosol)
   Genes: WP_090969675.1 or WP_090969813.1 or WP_090970736.1

24. 3-hydroxyacyl-CoA dehydrogenase (3-oxohexanoyl-CoA) (HACD2i), EC 1.1.1.35
   (S)-3-Hydroxyhexanoyl-CoA + Nicotinamide adenine dinucleotide → 3-Oxohexanoyl-CoA + H+ + Nicotinamide adenine dinucleotide - reduced  (cytosol)
   Genes: WP_090967868.1 or WP_090970736.1

25. Acetyl-CoA C-acyltransferase (hexanoyl-CoA) (r) (ACACT3r), EC 2.3.1.9
   Acetyl-CoA + Hexanoyl-CoA (n-C6:0CoA) ⇌ 3-Oxooctanoyl-CoA + Coenzyme A  (cytosol)
   Genes: WP_090967422.1 or WP_090968738.1 or WP_090969536.1 or WP_090970748.1

26. 3-hydroxyacyl-CoA dehydrogenase (3-oxooctanoyl-CoA) (HACD3), EC 1.1.1.35
   3-Oxooctanoyl-CoA + H+ + Nicotinamide adenine dinucleotide - reduced ⇌ (S)-3-Hydroxyoctanoyl-CoA + Nicotinamide adenine dinucleotide  (cytosol)
   Genes: WP_090969675.1 or WP_090969813.1 or WP_090970736.1

27. 3-hydroxyacyl-CoA dehydrogenase (3-oxooctanoyl-CoA) (HACD3i), EC 1.1.1.35
   (S)-3-Hydroxyoctanoyl-CoA + Nicotinamide adenine dinucleotide → 3-Oxooctanoyl-CoA + H+ + Nicotinamide adenine dinucleotide - reduced  (cytosol)
   Genes: WP_090967868.1 or WP_090970736.1

28. Acetyl-CoA C-acyltransferase (octanoyl-CoA) (r) (ACACT4r), EC 2.3.1.9
   Acetyl-CoA + Octanoyl-CoA (n-C8:0CoA) ⇌ 3-Oxodecanoyl-CoA + Coenzyme A  (cytosol)
   Genes: WP_090967422.1 or WP_090968738.1 or WP_090969536.1 or WP_090970748.1

29. 3-hydroxyacyl-CoA dehydrogenase (3-oxodecanoyl-CoA) (HACD4), EC 1.1.1.35
   3-Oxodecanoyl-CoA + H+ + Nicotinamide adenine dinucleotide - reduced ⇌ (S)-3-Hydroxydecanoyl-CoA + Nicotinamide adenine dinucleotide  (cytosol)
   Genes: WP_090969675.1 or WP_090969813.1 or WP_090970736.1

30. 3-hydroxyacyl-CoA dehydratase (3-hydroxydecanoyl-CoA) (ECOAH4), EC 4.2.1.74
   (S)-3-Hydroxydecanoyl-CoA ⇌ Trans-Dec-2-enoyl-CoA + H2O  (cytosol)
   Genes: WP_090969684.1 or WP_090969843.1 or WP_090970736.1

31. Acyl-CoA dehydrogenase (decanoyl-CoA) (ACOAD4f), EC 1.3.99.3
   Decanoyl-CoA (n-C10:0CoA) + Flavin adenine dinucleotide oxidized ⇌ Trans-Dec-2-enoyl-CoA + Flavin adenine dinucleotide reduced  (cytosol)
   Genes: WP_090968255.1 or WP_090969309.1 or WP_090969310.1 or WP_090969311.1 or WP_090970545.1 or WP_090971249.1 or WP_090971251.1

32. 3-hydroxyacyl-CoA dehydrogenase (3-oxodecanoyl-CoA) (HACD4i), EC 1.1.1.35
   (S)-3-Hydroxydecanoyl-CoA + Nicotinamide adenine dinucleotide → 3-Oxodecanoyl-CoA + H+ + Nicotinamide adenine dinucleotide - reduced  (cytosol)
   Genes: WP_090967868.1 or WP_090970736.1

33. Acetyl-CoA C-acyltransferase (dodecanoyl-CoA) (r) (ACACT6r), EC 2.3.1.9
   Acetyl-CoA + Dodecanoyl-CoA (n-C12:0CoA) ⇌ 3-Oxotetradecanoyl-CoA + Coenzyme A  (cytosol)
   Genes: WP_090967422.1 or WP_090968738.1 or WP_090969536.1 or WP_090970748.1

34. 3-hydroxyacyl-CoA dehydrogenase (3-oxotetradecanoyl-CoA) (HACD6), EC 1.1.1.35
   3-Oxotetradecanoyl-CoA + H+ + Nicotinamide adenine dinucleotide - reduced ⇌ (S)-3-Hydroxytetradecanoyl-CoA + Nicotinamide adenine dinucleotide  (cytosol)
   Genes: WP_090969675.1 or WP_090969813.1 or WP_090970736.1

35. 3-hydroxyacyl-CoA dehydrogenase (3-oxotetradecanoyl-CoA) (HACD6i), EC 1.1.1.35
   (S)-3-Hydroxytetradecanoyl-CoA + Nicotinamide adenine dinucleotide → 3-Oxotetradecanoyl-CoA + H+ + Nicotinamide adenine dinucleotide - reduced  (cytosol)
   Genes: WP_090967868.1 or WP_090970736.1

36. Acetyl-CoA C-acyltransferase (tetradecanoyl-CoA) (r) (ACACT7r), EC 2.3.1.9
   Acetyl-CoA + Tetradecanoyl-CoA (n-C14:0CoA) ⇌ 3-Oxohexadecanoyl-CoA + Coenzyme A  (cytosol)
   Genes: WP_090967422.1 or WP_090968738.1 or WP_090969536.1 or WP_090970748.1

37. 3-hydroxyacyl-CoA dehydrogenase (3-oxohexadecanoyl-CoA) (HACD7), EC 1.1.1.35
   3-Oxohexadecanoyl-CoA + H+ + Nicotinamide adenine dinucleotide - reduced ⇌ (S)-3-Hydroxyhexadecanoyl-CoA + Nicotinamide adenine dinucleotide  (cytosol)
   Genes: WP_090969675.1 or WP_090969813.1 or WP_090970736.1

38. 3-hydroxyacyl-CoA dehydrogenase (3-oxohexadecanoyl-CoA) (HACD7i), EC 1.1.1.35
   (S)-3-Hydroxyhexadecanoyl-CoA + Nicotinamide adenine dinucleotide → 3-Oxohexadecanoyl-CoA + H+ + Nicotinamide adenine dinucleotide - reduced  (cytosol)
   Genes: WP_090967868.1 or WP_090970736.1

39. Acetyl-CoA acyltransferase (hexadecanoyl-CoA), (r) (ACACT8r)
   3-Oxooctadecanoyl-CoA + Coenzyme A ⇌ Acetyl-CoA + Palmitoyl-CoA (n-C16:0CoA)  (cytosol)
   Genes: WP_090968738.1 or WP_090969536.1 or WP_090970748.1

40. Acetyl-CoA carboxylase (ACCOAC), EC 6.4.1.2
   Acetyl-CoA + ATP + Bicarbonate → ADP + H+ + Malonyl-CoA + Phosphate  (cytosol)
   Genes: WP_090967536.1 and WP_090969501.1

41. Malonyl-CoA-ACP transacylase (MCOATA), EC 2.3.1.86
   Acyl carrier protein + Malonyl-CoA ⇌ Coenzyme A + Malonyl-[acyl-carrier protein]  (cytosol)
   Genes: WP_090970054.1

42. Fatty acid biosynthesis (n-C12:0) (C120SN)
   Acetoacetyl-ACP + 14 H+ + 4 Malonyl-[acyl-carrier protein] + 10 Nicotinamide adenine dinucleotide phosphate - reduced → 4 Acyl carrier protein + 4 CO2 + Dodecanoyl-ACP (n-C12:0ACP) + 5 H2O + 10 Nicotinamide adenine dinucleotide phosphate  (cytosol)

43. Acetyl-CoA ACP transacylase (ACOATA), EC 2.3.1.86
   Acyl carrier protein + Acetyl-CoA ⇌ Acetyl-ACP + Coenzyme A  (cytosol)
   Genes: WP_090970049.1 or WP_090970319.1

44. Beta-ketoacyl-ACP synthase (KAS14), EC 2.3.1.86
   Acetyl-ACP + H+ + Malonyl-[acyl-carrier protein] → Acyl carrier protein + Acetoacetyl-ACP + CO2  (cytosol)
   Genes: WP_090970049.1

45. 3-hydroxy-myristoyl-ACP synthesis (KAS16)
   Dodecanoyl-ACP (n-C12:0ACP) + 2 H+ + Malonyl-[acyl-carrier protein] + Nicotinamide adenine dinucleotide phosphate - reduced → (R)-3-Hydroxytetradecanoyl-[acyl-carrier protein] + Acyl carrier protein + CO2 + Nicotinamide adenine dinucleotide phosphate  (cytosol)
   Genes: WP_090967477.1 and WP_090970049.1

46. Beta-ketoacyl-ACP synthase (2) (KAS15), EC 2.3.1.180
   Acetyl-CoA + H+ + Malonyl-[acyl-carrier protein] → Acetoacetyl-ACP + CO2 + Coenzyme A  (cytosol)
   Genes: WP_090970049.1 or WP_090970319.1

47. Malonyl-ACP decarboxylase (MACPD), EC 4.1.1.87
   H+ + Malonyl-[acyl-carrier protein] → Acetyl-ACP + CO2  (cytosol)
   Genes: WP_090970049.1

48. Acetyl-CoA C-acyltransferase (decanoyl-CoA) (r) (ACACT5r), EC 2.3.1.9
   3-Oxododecanoyl-CoA + Coenzyme A → Acetyl-CoA + Decanoyl-CoA (n-C10:0CoA)  (cytosol)
   Genes: WP_090967422.1 or WP_090968738.1 or WP_090969536.1 or WP_090970748.1

49. 3-hydroxyacyl-CoA dehydrogenase (3-oxododecanoyl-CoA) (HACD5), EC 1.1.1.35
   3-Oxododecanoyl-CoA + H+ + Nicotinamide adenine dinucleotide - reduced ⇌ (S)-3-Hydroxydodecanoyl-CoA + Nicotinamide adenine dinucleotide  (cytosol)
   Genes: WP_090969675.1 or WP_090969813.1 or WP_090970736.1

50. 3-hydroxyacyl-CoA dehydrogenase (3-oxododecanoyl-CoA) (HACD5i), EC 1.1.1.35
   (S)-3-Hydroxydodecanoyl-CoA + Nicotinamide adenine dinucleotide → 3-Oxododecanoyl-CoA + H+ + Nicotinamide adenine dinucleotide - reduced  (cytosol)
   Genes: WP_090967868.1 or WP_090970736.1

51. 3-hydroxyacyl-CoA dehydrogenase (3-oxooctadecanoyl-CoA), peroxisomal (HACD8), EC 1.1.1.35
   3-Oxooctadecanoyl-CoA + H+ + Nicotinamide adenine dinucleotide - reduced ⇌ (S)-3-Hydroxyoctadecanoyl-CoA + Nicotinamide adenine dinucleotide  (cytosol)
   Genes: WP_090969675.1 or WP_090969813.1 or WP_090970736.1

52. 3-hydroxyacyl-CoA dehydrogenase (3-oxooctadecanoyl-CoA) (HACD8i), EC 1.1.1.35
   (S)-3-Hydroxyoctadecanoyl-CoA + Nicotinamide adenine dinucleotide → 3-Oxooctadecanoyl-CoA + H+ + Nicotinamide adenine dinucleotide - reduced  (cytosol)
   Genes: WP_090970736.1